EMBL GEMs Mycobacterium kubicae CIP 106428: Glutamate metabolism
Organism: Mycobacterium kubicae CIP 106428
4 reactions and 9 genes.
The model file names no subsystems; reactions are grouped by the subsystem or pathway that their identifiers have in BiGG, VMH, KEGG or MetaCyc, so a group may be only a fragment of its pathway.

- ATP + L-Glutamate + Ammonium → ADP + L-Glutamine + H+ + Phosphate in the cytosol. Glutamine synthetase (EC 6.3.1.2), encoded by WP_085075562.1 or (WP_068026825.1 and WP_068026839.1 and WP_085074338.1 and WP_085074475.1).
- 2-Oxoglutarate + L-Glutamine + H+ + Nicotinamide adenine dinucleotide phosphate - reduced → 2 L-Glutamate + Nicotinamide adenine dinucleotide phosphate in the cytosol. Glutamate synthase (NADPH) (EC 1.4.1.13), encoded by WP_068034042.1 and WP_085074045.1.
- L-Glutamate + H+ → 4-Aminobutanoate + CO2 in the cytosol. Glutamate Decarboxylase (EC 4.1.1.15), encoded by WP_085073721.1.
- L-Glutamate + H2O + Nicotinamide adenine dinucleotide → 2-Oxoglutarate + H+ + Nicotinamide adenine dinucleotide - reduced + Ammonium in the cytosol. Glutamate dehydrogenase  NAD (EC 1.4.1.4), encoded by WP_085074737.1.